Phenylalanine metabolism - Shewanella bicestrii
KEGG pathway sbj00360
Organism: Shewanella bicestrii (Prokaryotes > Bacteria > other Gammaproteobacteria > Shewanella)
Derived from the reference map by orthology, which does not show that the pathway is active here.
Class: Metabolism > Amino acid metabolism

Reactions
* Phenylpyruvate <=> L-Phenylalanine. L-Phenylalanine + 2-Oxoglutarate <=> Phenylpyruvate + L-Glutamate (R00694, EC 2.6.1.1, 2.6.1.57, 2.6.1.9). Catalysed by aspartate aminotransferase: CF168_10820; histidinol-phosphate aminotransferase: CF168_11465; aromatic-amino-acid transaminase: CF168_10150.
* Phenylpyruvate => 2-Hydroxyphenylacetate. Phenylpyruvate + Oxygen <=> 2-Hydroxyphenylacetate + CO2 (R01372, EC 1.13.11.27). Catalysed by 4-hydroxyphenylpyruvate dioxygenase: hppD (CF168_08500).
* 2-Phenylacetamide => Phenylacetic acid. 2-Phenylacetamide + H2O <=> Phenylacetic acid + Ammonia (R02540, EC 3.5.1.4). Catalysed by amidase: CF168_03480.
* L-Phenylalanine => 2-Phenylacetamide. L-Phenylalanine + Oxygen <=> 2-Phenylacetamide + CO2 (R00698, EC 1.11.1.21). Catalysed by catalase-peroxidase: katG (CF168_03035), katG (CF168_19310).
* L-Phenylalanine => L-Tyrosine. Tetrahydrobiopterin + L-Phenylalanine + Oxygen <=> Dihydrobiopterin + L-Tyrosine + H2O (R01795, EC 1.14.16.1). Catalysed by phenylalanine-4-hydroxylase: CF168_06990.
